UMP biosynthesis via de novo pathway in Trichoderma guizhouense

Class: Pyrimidine metabolism. Proteins placed by automatic annotation (unreviewed entries).

Sub-pathway: (S)-dihydroorotate from bicarbonate
Step 2 of 3: aspartate carbamoyltransferase (EC 2.1.3.2); carbamoyl-phosphate synthase (glutamine-hydrolyzing) (EC 6.3.5.5); carbamoyl-phosphate synthase (ammonia) (EC 6.3.4.16); glutaminase (EC 3.5.1.2). Genes: A0O28_0012810 (A0A1T3CAL9)
  carbamoyl phosphate + L-aspartate = N-carbamoyl-L-aspartate + phosphate + H(+) [RHEA:20013]
  hydrogencarbonate + L-glutamine + 2 ATP + H2O = carbamoyl phosphate + L-glutamate + 2 ADP + phosphate + 2 H(+) [RHEA:18633]
  hydrogencarbonate + NH4(+) + 2 ATP = carbamoyl phosphate + 2 ADP + phosphate + 2 H(+) [RHEA:18029]
  L-glutamine + H2O = L-glutamate + NH4(+) [RHEA:15889]

Sub-pathway: UMP from orotate
Step 1 of 2: orotate phosphoribosyltransferase (EC 2.4.2.10). Genes: A0O28_0015420 (A0A1T3CBE8)
  orotidine 5'-phosphate + diphosphate = orotate + 5-phospho-alpha-D-ribose 1-diphosphate [RHEA:10380]

Not placed at a step:
Member: dihydroorotate oxidase (fumarate) (EC 1.3.98.1). Genes: A0O28_0099350 (A0A1T3CRC3)
  (S)-dihydroorotate + fumarate = orotate + succinate [RHEA:30059]
Other members. Genes: A0O28_0035020 (A0A1T3CN20), A0O28_0023920 (A0A1T3CSL6)
